# Phenylalanine, tyrosine and tryptophan biosynthesis - Candidatus Endolissoclinum faulkneri L2
KEGG pathway thal00400
Organism: Candidatus Endolissoclinum faulkneri L2 (Prokaryotes > Bacteria > Alphaproteobacteria > Endolissoclinum)
Genes are placed on KEGG's reference pathway by orthology. The organism may not use every step.
Class: Metabolism > Amino acid metabolism

## Reactions
  Shikimate 3-phosphate <=> 5-O-(1-Carboxyvinyl)-3-phosphoshikimate. Phosphoenolpyruvate + Shikimate 3-phosphate <=> Orthophosphate + 5-O-(1-Carboxyvinyl)-3-phosphoshikimate (R03460, EC 2.5.1.19). Catalysed by 3-phosphoshikimate 1-carboxyvinyltransferase: aroA (A1OE_1427).
  Phenylpyruvate <=> L-Phenylalanine. L-Phenylalanine + 2-Oxoglutarate <=> Phenylpyruvate + L-Glutamate (R00694, EC 2.6.1.1, 2.6.1.9). Catalysed by aspartate aminotransferase: A1OE_1367; histidinol-phosphate aminotransferase: A1OE_741.
  3-(4-Hydroxyphenyl)pyruvate <=> L-Tyrosine. L-Tyrosine + 2-Oxoglutarate <=> 3-(4-Hydroxyphenyl)pyruvate + L-Glutamate (R00734, EC 2.6.1.1, 2.6.1.9). Catalysed by aspartate aminotransferase: A1OE_1367; histidinol-phosphate aminotransferase: A1OE_741.
